Tmem30a
Organism: Mus musculus (translated from human by orthology)
Evidence: text mining, prediction, high-throughput screens or automatic expansion of pathway diagrams; not curated as such by hand
Identifier: Q8VEK0
Protein name: Cell cycle control protein 50A

Text-mined or predicted regulation:
1. Transcription factors without a cited paper, each regulates transcription of Tmem30a: Ctcf, E2f1, Ets1, Foxa1, Foxp1, Gata3, Sox2, Spi1, Stat1, Tfap2c [PAZAR, DoRothEA confidence D]; Tp53 [PAZAR, ReMap, DoRothEA confidence B]; Znf263 [ENCODE-proximal, PAZAR, DoRothEA confidence D]